# Cytoskeleton in muscle cells - Aspergillus flavus
KEGG pathway afv04820
Organism: Aspergillus flavus (Eukaryotes > Fungi > Ascomycetes > Eurotiomycetes)
Genes are placed on KEGG's reference pathway by orthology. The organism may not use every step.
Class: Cellular Processes > Cell motility

Genes
- AFLA_002924: hypothetical protein [K01539; EC 7.2.2.13]
- AFLA_012360: hypothetical protein [K01539; EC 7.2.2.13]
- AFLA_010228: hypothetical protein [K10352]
- AFLA_006656: hypothetical protein [K10364]
- AFLA_003625: hypothetical protein [K10365]
- AFLA_001643: hypothetical protein [K01689; EC 4.2.1.11]
- AFLA_014282: hypothetical protein [K01490; EC 3.5.4.6]
